# RNA processing > pre-mRNA splicing > U2-type-intron-specific major spliceosome > U2 small nuclear ribonucleoprotein particle (snRNP) > splicing factor 3B complex > component SF3B3

Organism: Setaria italica
Source: MapMan bin assignment (PLAZA 5.0)

Genes assigned to this bin (2):
- Seita.1G093800
- Seita.9G555800

Identifier: 16.2.1.2.4.3
Parent bin: RNA processing > pre-mRNA splicing > U2-type-intron-specific major spliceosome > U2 small nuclear ribonucleoprotein particle (snRNP) > splicing factor 3B complex
